A KEGG organism pathway
Organism: Coccidioides immitis (Eukaryotes > Fungi > Ascomycetes > Eurotiomycetes)
Genes are placed on KEGG's reference pathway by orthology. The organism may not use every step.

Reaction sequence 1 (genes listed for only part of it):
1. GTP => 2,5-Diamino-6-(5-phospho-D-ribosylamino)pyrimidin-4(3H)-one. GTP + 4 H2O <=> Formate + 2,5-Diamino-6-(5-phospho-D-ribosylamino)pyrimidin-4(3H)-one + 2 Orthophosphate (R00425, EC 3.5.4.25). Catalysed by GTP cyclohydrolase II: CIMG_05891.
2. 2,5-Diamino-6-(5-phospho-D-ribosylamino)pyrimidin-4(3H)-one => 2,5-Diamino-6-(5-phospho-D-ribitylamino)pyrimidin-4(3H)-one. 2,5-Diamino-6-(5-phospho-D-ribosylamino)pyrimidin-4(3H)-one + NADH + H+ <=> 2,5-Diamino-6-(5-phospho-D-ribitylamino)pyrimidin-4(3H)-one + NAD+ (R09375, EC 1.1.1.302). Catalysed by 2,5-diamino-6-(ribosylamino)-4(3H)-pyrimidinone 5'-phosphate reductase: CIMG_08518. Alternatively: 2,5-Diamino-6-(5-phospho-D-ribosylamino)pyrimidin-4(3H)-one + NADPH + H+ <=> 2,5-Diamino-6-(5-phospho-D-ribitylamino)pyrimidin-4(3H)-one + NADP+ (R09376, EC 1.1.1.302). Catalysed by 2,5-diamino-6-(ribosylamino)-4(3H)-pyrimidinone 5'-phosphate reductase: CIMG_08518.
3. 2,5-Diamino-6-(5-phospho-D-ribitylamino)pyrimidin-4(3H)-one => 5-Amino-6-(5'-phospho-D-ribitylamino)uracil. Reaction R09377. No gene is listed for this step.
4. 5-Amino-6-(5'-phospho-D-ribitylamino)uracil => 5-Amino-6-(1-D-ribitylamino)uracil. Reaction R07280. No gene is listed for this step.
5. New starting compound: D-Ribulose 5-phosphate => L-3,4-Dihydroxybutan-2-one 4-phosphate. D-Ribulose 5-phosphate <=> L-3,4-Dihydroxybutan-2-one 4-phosphate + Formate (R07281, EC 4.1.99.12). Catalysed by 3,4-dihydroxy 2-butanone 4-phosphate synthase: CIMG_01670.
6. 5-Amino-6-(1-D-ribitylamino)uracil + L-3,4-Dihydroxybutan-2-one 4-phosphate => 6,7-Dimethyl-8-(D-ribityl)lumazine. 5-Amino-6-(1-D-ribitylamino)uracil + L-3,4-Dihydroxybutan-2-one 4-phosphate <=> 6,7-Dimethyl-8-(D-ribityl)lumazine + 2 H2O + Orthophosphate (R04457, EC 2.5.1.78). Catalysed by 6,7-dimethyl-8-ribityllumazine synthase: CIMG_07259.
7. 6,7-Dimethyl-8-(D-ribityl)lumazine => Riboflavin. 2 6,7-Dimethyl-8-(D-ribityl)lumazine <=> Riboflavin + 5-Amino-6-(1-D-ribitylamino)uracil (R00066, EC 2.5.1.9). Catalysed by riboflavin synthase: CIMG_03525.
8. Riboflavin => FMN. ATP + Riboflavin <=> ADP + FMN (R00549, EC 2.7.1.26). Catalysed by riboflavin kinase: CIMG_01012.
9. FMN => FAD. ATP + FMN <=> Diphosphate + FAD (R00161, EC 2.7.7.2). Catalysed by FAD synthetase: CIMG_00223.

Further reactions:
  FMN => Riboflavin. FMN + H2O <=> Riboflavin + Orthophosphate (R00548, EC 3.1.3.2). Catalysed by acid phosphatase: CIMG_03046, CIMG_10043; low molecular weight phosphotyrosine protein phosphatase: CIMG05596 (CIMG_11575).
  Dimethylallyl diphosphate => Dimethylallyl phosphate. Dimethylallyl diphosphate + H2O <=> Dimethylallyl phosphate + Orthophosphate (R12896, EC 3.6.1.-). Catalysed by ADP-ribose diphosphatase: CIMG_05958.

The pathway described above: Riboflavin metabolism - Coccidioides immitis
KEGG pathway cim00740
Class: Metabolism > Metabolism of cofactors and vitamins
